Organism: Zea mays
Source: MapMan bin assignment (MapMan store resource 537)

Core components (10):
LOC100283928, LOC100193574, LOC100280761, LOC100382646, LOC103635880, LOC100279432, LOC100280575, LOC100283893, LOC732749, LOC100191432

Peripheral components (17):
LOC100191788, LOC100273358, LOC100283191, LOC100283795, LOC100304415, LOC100381870, LOC100502129, LOC103630161, LOC103635858, LOC103636269, LOC103647897, LOC103650711, Zm00001d011014, Zm00001d025227, Zm00001d034690, Zm00001d042219, Zm00001d047831

MapMan bin: RNA processing > RNA homeostasis > Exon Junction complex (EJC)
Identifier: 16.4.5
Parent bin: RNA processing > RNA homeostasis
Child terms with annotated genes: RNA processing > RNA homeostasis > Exon Junction complex (EJC) > core components (10); RNA processing > RNA homeostasis > Exon Junction complex (EJC) > peripheral components (17)
